One subsystem of Gut microbiome atlas model msp_1096, a genome-scale metabolic model of unclassified Oscillospiraceae (metagenomic species pangenome msp_1096): 16 reactions.
The model file names no subsystems; reactions are grouped by the subsystem or pathway that their identifiers have in BiGG, VMH, KEGG or MetaCyc, so a group may be only a fragment of its pathway.

- H2O + 2 H+ + N-Carbamoylputrescine → CO2 + NH3 + Putrescine in the cytosol. N-Carbamoylputrescine amidohydrolase (EC 3.5.1.53), no gene assigned.
- Acetyl-CoA + Putrescine → CoA + H+ + N-Acetylputrescine in the cytosol. Acetyl-CoA:alkane-alpha,omega-diamine N-acetyltransferase (EC 2.3.1.57), no gene assigned.
- 2-Oxoglutarate + Putrescine ⇌ L-Glutamate + 4-Aminobutanal in the cytosol. putrescine:2-oxoglutarate aminotransferase (EC 2.6.1.29, 2.6.1.82), no gene assigned.
- ATP + L-Glutamate + H+ ⇌ ADP + L-Glutamyl 5-phosphate in the cytosol. ATP:L-glutamate 5-phosphotransferase (EC 2.7.2.11), no gene assigned.
- L-Glutamate + N-Acetylornithine ⇌ Ornithine + N-Acetyl-L-glutamate in the cytosol. N2-Acetyl-L-ornithine:L-glutamate N-acetyltransferase (EC 2.3.1.35), no gene assigned.
- Ornithine + H+ → CO2 + Putrescine in the cytosol. L-Ornithine carboxy-lyase (EC 4.1.1.17), no gene assigned.
- Ornithine + Carbamoylphosphate → Phosphate + 2 H+ + Citrulline in the cytosol. Carbamoyl-phosphate:L-ornithine carbamoyltransferase (EC 2.1.3.3), no gene assigned.
- ATP + H+ + N-Acetyl-L-glutamate ⇌ ADP + n-acetylglutamyl-phosphate in the cytosol. ATP:N-acetyl-L-glutamate 5-phosphotransferase (EC 2.7.2.8), no gene assigned.
- NADP + Phosphate + 2-Acetamido-5-oxopentanoate ⇌ NADPH + n-acetylglutamyl-phosphate in the cytosol. N-Acetyl-L-glutamate-5-semialdehyde:NADP+ 5-oxidoreductase (EC 1.2.1.38), no gene assigned.
- 2-Oxoglutarate + N-Acetylornithine ⇌ L-Glutamate + 2-Acetamido-5-oxopentanoate in the cytosol. N2-Acetyl-L-ornithine:2-oxoglutarate aminotransferase (EC 2.6.1.11), no gene assigned.
- H2O + NAD + 4-Aminobutanal → NADH + 2 H+ + GABA in the cytosol. 4-aminobutanal:NAD+ 1-oxidoreductase (EC 1.2.1.19, 1.2.1.3), no gene assigned.
- ATP + L-Histidine + GABA → PPi + AMP + Homocarnosine in the cytosol. L-Histidine:4-aminobutanoate ligase (AMP-forming) (EC 6.3.2.11), no gene assigned.
- NAD + L-Proline ⇌ NADH + H+ + 1-Pyrroline-5-carboxylate in the cytosol. L-Proline:NAD+ 5-oxidoreductase (EC 1.5.1.2), no gene assigned.
- NADP + L-Proline ⇌ NADPH + H+ + 1-Pyrroline-5-carboxylate in the cytosol. L-Proline:NADP+ 5-oxidoreductase (EC 1.5.1.2), no gene assigned.
- NAD + trans-4-Hydroxy-L-proline ⇌ NADH + H+ + 3-Hydroxy-L-1-pyrroline-5-carboxylate in the cytosol. trans-4-Hydroxy-L-proline:NAD+ 5-oxidoreductase (EC 1.5.1.2, 1.5.1.12), no gene assigned.
- NADP + trans-4-Hydroxy-L-proline ⇌ NADPH + H+ + 3-Hydroxy-L-1-pyrroline-5-carboxylate in the cytosol. trans-4-Hydroxy-L-proline:NADP+ 5-oxidoreductase (EC 1.5.1.2, 1.5.1.12), no gene assigned.

Subsystem: Arginine and proline metabolism